D-alanine biosynthesis in Sediminibacillus halophilus

Class: Amino-acid biosynthesis. Proteins placed by automatic annotation (unreviewed entries).

Sub-pathway: D-alanine from L-alanine
Step 1 of 1: alanine racemase (EC 5.1.1.1). Genes: SAMN05216244_3585 (A0A1G9WQY8)
  L-alanine = D-alanine [RHEA:20249]
